A KEGG organism pathway
Organism: Nocardia vulneris (Prokaryotes > Bacteria > Actinomycetota > Nocardia)
Projected from a reference pathway through KEGG orthologs, so not all of it need apply to this organism.
Only part of this genome's gene assignments is listed here.

[Interactions and regulation (reference wiring, genes placed by orthology)]
* Cobamide coenzyme binds meaB.

[Genes]
* metH (V7968_34695): 5-methyltetrahydrofolate--homocysteine methyltransferase [K00548; EC 2.1.1.13]
* meaB (V7968_27390): GTPase [K07588; EC 3.6.5.-]

The pathway described above: Cobalamin transport and metabolism - Nocardia vulneris
KEGG pathway nvu04980
Class: Organismal Systems > Digestive system
